L-histidine biosynthesis in Paucilactobacillus nenjiangensis

Class: Amino-acid biosynthesis. Proteins placed by automatic annotation (unreviewed entries).

Sub-pathway: L-histidine from 5-phospho-alpha-D-ribose 1-diphosphate
Step 1 of 9: ATP phosphoribosyltransferase (EC 2.4.2.17). Genes: hisG (F0161_01490, A0A5P1X2V6)
  1-(5-phospho-beta-D-ribosyl)-ATP + diphosphate = 5-phospho-alpha-D-ribose 1-diphosphate + ATP [RHEA:18473]
Step 2 of 9: phosphoribosyl-ATP diphosphatase (EC 3.6.1.31). Genes: hisE (F0161_01525, A0A5P1X617)
  1-(5-phospho-beta-D-ribosyl)-ATP + H2O = 1-(5-phospho-beta-D-ribosyl)-5'-AMP + diphosphate + H(+) [RHEA:22828]
Step 3 of 9: phosphoribosyl-AMP cyclohydrolase (EC 3.5.4.19); phosphoribosyl-ATP diphosphatase (EC 3.6.1.31). Genes: hisI (F0161_01520, A0A5P1X1B2)
  1-(5-phospho-beta-D-ribosyl)-5'-AMP + H2O = 1-(5-phospho-beta-D-ribosyl)-5-[(5-phospho-beta-D-ribosylamino)methylideneamino]imidazole-4-carboxamide [RHEA:20049]
  1-(5-phospho-beta-D-ribosyl)-ATP + H2O = 1-(5-phospho-beta-D-ribosyl)-5'-AMP + diphosphate + H(+) [RHEA:22828]
Step 4 of 9: 1-(5-phosphoribosyl)-5-[(5-phosphoribosylamino)methylideneamino]imidazole-4-carboxamide isomerase (EC 5.3.1.16). Genes: hisA (F0161_01510, A0A5P1WYD5)
  1-(5-phospho-beta-D-ribosyl)-5-[(5-phospho-beta-D-ribosylamino)methylideneamino]imidazole-4-carboxamide = 5-[(5-phospho-1-deoxy-D-ribulos-1-ylimino)methylamino]-1-(5-phospho-beta-D-ribosyl)imidazole-4-carboxamide [RHEA:15469]
Step 5 of 9: imidazole glycerol-phosphate synthase (EC 4.3.2.10). Genes: hisF (F0161_01515, A0A5P1WZK6)
  5-[(5-phospho-1-deoxy-D-ribulos-1-ylimino)methylamino]-1-(5-phospho-beta-D-ribosyl)imidazole-4-carboxamide + L-glutamine = D-erythro-1-(imidazol-4-yl)glycerol 3-phosphate + 5-amino-1-(5-phospho-beta-D-ribosyl)imidazole-4-carboxamide + L-glutamate + H(+) [RHEA:24793]
Step 5 of 9: imidazole glycerol-phosphate synthase (EC 4.3.2.10); glutaminase (EC 3.5.1.2). Genes: hisH (F0161_01505, A0A5P1X2I1)
  5-[(5-phospho-1-deoxy-D-ribulos-1-ylimino)methylamino]-1-(5-phospho-beta-D-ribosyl)imidazole-4-carboxamide + L-glutamine = D-erythro-1-(imidazol-4-yl)glycerol 3-phosphate + 5-amino-1-(5-phospho-beta-D-ribosyl)imidazole-4-carboxamide + L-glutamate + H(+) [RHEA:24793]
  L-glutamine + H2O = L-glutamate + NH4(+) [RHEA:15889]
Step 6 of 9: imidazoleglycerol-phosphate dehydratase (EC 4.2.1.19). Genes: hisB (F0161_01500, A0A5P1WYD8)
  D-erythro-1-(imidazol-4-yl)glycerol 3-phosphate = 3-(imidazol-4-yl)-2-oxopropyl phosphate + H2O [RHEA:11040]
Step 7 of 9: histidinol-phosphate transaminase (EC 2.6.1.9). Genes: hisC (F0161_01530, A0A5P1WZT7)
  L-histidinol phosphate + 2-oxoglutarate = 3-(imidazol-4-yl)-2-oxopropyl phosphate + L-glutamate [RHEA:23744]
Step 8 of 9: histidinol-phosphatase (EC 3.1.3.15). Genes: hisJ (F0161_01475, A0A5P1X455)
  L-histidinol phosphate + H2O = L-histidinol + phosphate [RHEA:14465]
Step 9 of 9: histidinol dehydrogenase (EC 1.1.1.23). Genes: hisD (F0161_01495, A0A5P1X1X3)
  L-histidinol + 2 NAD(+) + H2O = L-histidine + 2 NADH + 3 H(+) [RHEA:20641]

Not placed at a step:
Other members. Genes: hisZ (F0161_01485, A0A5P1X396)
